L-tryptophan biosynthesis in Trichophyton soudanense CBS 452.61

Class: Amino-acid biosynthesis. Proteins placed by automatic annotation (unreviewed entries).

Sub-pathway: L-tryptophan from chorismate
Step 4 of 5: indole-3-glycerol-phosphate synthase (EC 4.1.1.48); phosphoribosylanthranilate isomerase (EC 5.3.1.24); anthranilate synthase (EC 4.1.3.27). Genes: H105_00701 (A0A022Y5W5)
  1-(2-carboxyphenylamino)-1-deoxy-D-ribulose 5-phosphate + H(+) = (1S,2R)-1-C-(indol-3-yl)glycerol 3-phosphate + CO2 + H2O [RHEA:23476]
  N-(5-phospho-beta-D-ribosyl)anthranilate = 1-(2-carboxyphenylamino)-1-deoxy-D-ribulose 5-phosphate [RHEA:21540]
  chorismate + L-glutamine = anthranilate + pyruvate + L-glutamate + H(+) [RHEA:21732]
Step 5 of 5: tryptophan synthase (EC 4.2.1.20). Genes: H105_05873 (A0A022XMQ5)
  (1S,2R)-1-C-(indol-3-yl)glycerol 3-phosphate + L-serine = D-glyceraldehyde 3-phosphate + L-tryptophan + H2O [RHEA:10532]
